Organism: Glycine max
Source: MapMan bin assignment (MapMan store resource 533)

Genes assigned to this bin (2):
- KAPP1 (kinase-associated protein phosphatase 1)
- KAPP2 (kinase-associated protein phosphatase 2)

MapMan bin: Phytohormone action > signalling peptides > NCRP (non-cysteine-rich-peptide) category > IDL-peptide activity > regulatory phosphatase of receptor kinase (KAPP)
Identifier: 11.10.1.5.3
Parent bin: Phytohormone action > signalling peptides > NCRP (non-cysteine-rich-peptide) category > IDL-peptide activity
